Organism: Besnoitia besnoiti. Proteins placed by automatic annotation (unreviewed entries).

Sub-pathway: 5-amino-1-(5-phospho-D-ribosyl)imidazole-4-carboxamide from 5-amino-1-(5-phospho-D-ribosyl)imidazole-4-carboxylate
Step 2 of 2: adenylosuccinate lyase (EC 4.3.2.2). Genes: BESB_000960 (A0A2A9MKK9)
  N(6)-(1,2-dicarboxyethyl)-AMP = fumarate + AMP [RHEA:16853]
  (2S)-2-[5-amino-1-(5-phospho-beta-D-ribosyl)imidazole-4-carboxamido]succinate = 5-amino-1-(5-phospho-beta-D-ribosyl)imidazole-4-carboxamide + fumarate [RHEA:23920]

Pathway: IMP biosynthesis via de novo pathway (purine metabolism) in Besnoitia besnoiti.
